Citric acid cycle in Dialister micraerophilus DSM 19965
Subsystem of AGORA2 Dialister micraerophilus DSM 19965, a genome-scale metabolic model of Dialister micraerophilus DSM 19965, version 2.01. It holds 5 reactions and 1 gene.

- Fumarate + Menaquinol 8 → Menaquinone 8 + Succinate in the cytosol. fumarate reductase (EC 1.3.99.1), no gene assigned.
- ATP + CoA + Succinate ⇌ ADP + phosphate + Succinyl-CoA in the cytosol. succinyl-CoA synthetase (ADP-forming) (EC 6.2.1.5), no gene assigned.
- 2-Demethylmenaquinol 8 + Fumarate → 2-Demethylmenaquinone 8 + Succinate in the cytosol. fumarate reductase (EC 1.3.99.1), no gene assigned.
- Fumarate + Ubiquinol-8 → Ubiquinone-8 + Succinate in the cytosol. fumarate reductase (EC 1.3.99.1), no gene assigned.
- Fumarate + H2O ⇌ L-malate in the cytosol. Fumarase (EC 4.2.1.2), encoded by HMPREF9083_RS01355.